MapMan bin: RNA biosynthesis > RNA polymerase II-dependent transcription > transcription co-activation > SAGA complex > SPT recruitment module > assembly platform component TRA1
Species: Avicennia marina
Database: MapMan bin assignment (PLAZA 5.0)
Identifier: 15.3.4.3.3.1
Parent bin: RNA biosynthesis > RNA polymerase II-dependent transcription > transcription co-activation > SAGA complex > SPT recruitment module

Genes assigned to this bin (1):
- MSTRG.2713
